Path2Models BMID000000141477: Tyrosine metabolism
Organism: Tuber melanosporum (strain Mel28)
18 reactions and 16 genes.
The model assigns no subsystems; reactions are grouped by the KEGG pathway of their KEGG reaction, so a group may be only a fragment of its pathway. Arrows are two-way because the pipeline did not curate directions.

1. L-tyrosine:2-oxoglutarate aminotransferase, EC 2.6.1.1, 2.6.1.5, 2.6.1.57, 2.6.1.9
   2-oxoglutarate + L-tyrosine zwitterion ⇌ 3-(4-hydroxyphenyl)pyruvate + L-glutamate  (intracellular)
   Genes: GSTUM_00008805001 or GSTUM_00003243001 or GSTUM_00006350001 or GSTUM_00008285001

2. 4-Hydroxyphenylpyruvate:oxygen oxidoreductase (hydroxylating,decarboxylating), EC 1.13.11.27
   CO(2) + homogentisate ⇌ 3-(4-hydroxyphenyl)pyruvate + dioxygen  (intracellular)
   Genes: GSTUM_00000546001

3. L-Tyrosine:oxygen oxidoreductase (deaminating), EC 1.4.3.2
   H(+) + H2O + dioxygen + L-tyrosine zwitterion ⇌ H(+) + NH4(+) + 3-(4-hydroxyphenyl)pyruvate + hydrogen peroxide  (intracellular)
   Genes: GSTUM_00003243001 or GSTUM_00006350001 or GSTUM_00008285001 or GSTUM_00008805001

4. L-tyrosine:pyruvate aminotransferase, EC 2.6.1.58
   pyruvate + L-tyrosine zwitterion ⇌ 3-(4-hydroxyphenyl)pyruvate + L-alanine zwitterion  (intracellular)
   Genes: GSTUM_00003243001 or GSTUM_00006350001 or GSTUM_00008285001 or GSTUM_00008805001

5. Tyramine:oxygen oxidoreductase(deaminating)(flavin-containing), EC 1.4.3.21, 1.4.3.22, 1.4.3.4, 1.4.3.6, 1.4.9.2
   H2O + dioxygen + tyramine ⇌ NH4(+) + hydrogen peroxide + (4-hydroxyphenyl)acetaldehyde  (intracellular)
   Genes: GSTUM_00008554001 or GSTUM_00009484001

6. 4-(2-Aminoethyl)-1,2-benzenediol:oxygen oxidoreductase(deaminating)(flavin-containing), EC 1.4.3.21, 1.4.3.4, 1.4.3.6, 1.4.9.2
   H2O + dopamine + dioxygen ⇌ 3,4-dihydroxyphenylacetaldehyde + NH4(+) + hydrogen peroxide  (intracellular)
   Genes: GSTUM_00008554001 or GSTUM_00009484001

7. Homogentisate:oxygen 1,2-oxidoreductase (decyclizing), EC 1.13.11.5
   H(+) + 4-maleylacetoacetate ⇌ homogentisate + dioxygen  (intracellular)
   Genes: GSTUM_00006919001

8. 5,6-dihydroxyindole:oxygen oxidoreductase, EC 1.14.18.1
   2 H2O + 2 indole-5,6-quinone ⇌ 2 5,6-dihydroxyindole + dioxygen  (intracellular)
   Genes: GSTUM_00004221001

9. L-Tyrosine,L-dopa:oxygen oxidoreductase, EC 1.10.3.1, 1.14.18.1
   L-dopa zwitterion + dioxygen + L-tyrosine zwitterion ⇌ L-dopaquinone zwitterion + H2O + L-dopa zwitterion  (intracellular)
   Genes: GSTUM_00004221001

10. 3,4-Dihydroxy-L-phenylalanine carboxy-lyase, EC 4.1.1.25, 4.1.1.28
   H(+) + L-dopa zwitterion ⇌ CO(2) + dopamine  (intracellular)
   Genes: GSTUM_00010987001

11. L-tyrosine carboxy-lyase (tyramine-forming), EC 4.1.1.25, 4.1.1.28
   H(+) + L-tyrosine zwitterion ⇌ CO(2) + tyramine  (intracellular)
   Genes: GSTUM_00010987001

12. 1,2-Benzenediol:oxygen oxidoreductase, EC 1.10.3.1, 1.14.18.1
   dioxygen + 2 L-tyrosine zwitterion ⇌ 2 L-dopa zwitterion  (intracellular)
   Genes: GSTUM_00004221001

13. L-Tyrosine,tetrahydrobiopterin:oxygen oxidoreductase (3-hydroxylating), EC 1.14.16.2
   5,6,7,8-tetrahydrobiopterin + dioxygen + L-tyrosine zwitterion ⇌ H2O + D-erythro-7,8-dihydrobiopterin + L-dopa zwitterion  (intracellular)
   Genes: GSTUM_00004221001

14. Succinate-semialdehyde:NADP+ oxidoreductase, EC 1.2.1.16, 1.2.1.79
   2 H(+) + succinate(2-) + NADPH ⇌ 4-oxobutanoate + H2O + NADP(+)  (intracellular)
   Genes: GSTUM_00000440001

15. Succinate-semialdehyde:NAD+ oxidoreductase, EC 1.2.1.16, 1.2.1.24
   2 H(+) + NADH(2-) + succinate(2-) ⇌ 4-oxobutanoate + H2O + NAD(+)  (intracellular)
   Genes: GSTUM_00000440001

16. 3,4-dihydroxyphenylethyleneglycol:NAD+ oxidoreductase, EC 1.1.1.1
   3,4-dihydroxyphenylethyleneglycol + NAD(+) ⇌ H(+) + NADH(2-) + 3,4-dihydroxymandelaldehyde  (intracellular)
   Genes: GSTUM_00005441001 or GSTUM_00006862001

17. R03943, EC 2.1.1.-
   H(+) + S-adenosyl-L-homocysteine + Hordenine ⇌ S-adenosyl-L-methionine + N-methyltyraminium  (intracellular)
   Genes: GSTUM_00004878001

18. 4-fumarylacetoacetate fumarylhydrolase, EC 3.7.1.2
   H2O + 4-fumarylacetoacetate(2-) ⇌ H(+) + acetoacetate + fumarate(2-)  (intracellular)
   Genes: GSTUM_00006865001 or GSTUM_00011282001

Genes: GSTUM_00000546001, GSTUM_00008805001, GSTUM_00003243001, GSTUM_00006350001, GSTUM_00008285001, GSTUM_00000440001, GSTUM_00005441001, GSTUM_00006862001, GSTUM_00010987001, GSTUM_00006919001, GSTUM_00004221001, GSTUM_00008554001, GSTUM_00009484001, GSTUM_00004878001, GSTUM_00006865001, GSTUM_00011282001